Pathway: Cyanoamino acid metabolism - Flavobacterium indicum
KEGG pathway fin00460
Organism: Flavobacterium indicum (Prokaryotes > Bacteria > Bacteroidota > Flavobacterium)
Projected from a reference pathway through KEGG orthologs, so not all of it need apply to this organism.
Class: Metabolism > Metabolism of other amino acids

## Reactions
- alpha-Aminopropiononitrile => Alanine. alpha-Aminopropiononitrile + 2 H2O <=> Alanine + Ammonia (R03542, EC 3.5.5.1). Catalysed by nitrilase: KQS_01640.
- gamma-Amino-gamma-cyanobutanoate => Glutamate. gamma-Amino-gamma-cyanobutanoate + 2 H2O <=> Glutamate + Ammonia (R01887, EC 3.5.5.1). Catalysed by nitrilase: KQS_01640.
- L-Asparagine => L-Aspartate. L-Asparagine + H2O <=> L-Aspartate + Ammonia (R00485, EC 3.5.1.1). Catalysed by L-asparaginase: ansA (KQS_13135).
- Glycine <=> L-Serine. 5,10-Methylenetetrahydrofolate + Glycine + H2O <=> Tetrahydrofolate + L-Serine (R00945, EC 2.1.2.1). Catalysed by glycine hydroxymethyltransferase: glyA (KQS_05670).
